Protein biosynthesis > organelle machinery > plastidial ribosome > plastidial ribosome-associated proteins > ribosome biogenesis GTPase (RgbA)
Vanilla planifolia, MapMan bin assignment (PLAZA 5.0)

Identifier: 17.7.2.3.7
Parent bin: Protein biosynthesis > organelle machinery > plastidial ribosome > plastidial ribosome-associated proteins

Genes assigned to this bin (1):
- HPP92_013744
